Regulon: LOC105159616 targets
Species: Sesamum indicum
Database: PlantRegMap
Method: promoter motif matches that lie in conserved elements or pass the FunTFBS conservation filter

Targets with a functional binding site (FunTFBS) (8):
LOC105158212, LOC105158441, LOC105159893, LOC105161004, LOC105161616, LOC105169391, LOC105169476, LOC105176344

Targets with a motif in a conserved element (58):
LOC105168144, TRNAV-AAC, LOC105156448, LOC105166138, TRNAW-CCA, LOC105175062, LOC105171243, LOC105167985, LOC105179925, LOC105175883, LOC105168318, LOC105178164, LOC105167257, LOC105171833, LOC105158135, LOC105156167, LOC105175642, LOC105171940, LOC105167739, LOC105159986, ndhA, LOC105162386, LOC105170684, LOC105179319, LOC105165239,
LOC105167860, LOC105179132, LOC105169651, LOC105174894, LOC105164525, LOC105165575, LOC105169658, LOC105179632, LOC105163243, LOC105161871, LOC105160848, LOC105179908, LOC105165594, LOC105161490, LOC105180040, LOC105177865, LOC105171506, LOC105163970, LOC105165574, LOC105165843, LOC105169759, LOC105162047, LOC105180041, TRNAL-AAG, LOC105168259,
LOC105162396, LOC105178166, LOC105166131, LOC105171118, LOC105159249, LOC105174705, LOC105166346, LOC105167198
